Organism: Mus musculus
Source: Rat Genome Database Pathway Ontology annotations
Evidence codes: IEA electronic annotation

Genes annotated directly: IEA from KEGG (25):
- Dpm2 (dolichyl-phosphate mannosyltransferase subunit 2, regulatory)
- Gpaa1 (GPI anchor attachment protein 1)
- Gpld1 (glycosylphosphatidylinositol specific phospholipase D1)
- Pgap1 (post-GPI attachment to proteins 1)
- Piga (phosphatidylinositol glycan anchor biosynthesis, class A)
- Pigb (phosphatidylinositol glycan anchor biosynthesis, class B)
- Pigc (phosphatidylinositol glycan anchor biosynthesis, class C)
- Pigf (phosphatidylinositol glycan anchor biosynthesis, class F)
- Pigg (phosphatidylinositol glycan anchor biosynthesis, class G)
- Pigh (phosphatidylinositol glycan anchor biosynthesis, class H)
- Pigk (phosphatidylinositol glycan anchor biosynthesis, class K)
- Pigl (phosphatidylinositol glycan anchor biosynthesis, class L)
- Pigm (phosphatidylinositol glycan anchor biosynthesis, class M)
- Pign (phosphatidylinositol glycan anchor biosynthesis, class N)
- Pigo (phosphatidylinositol glycan anchor biosynthesis, class O)
- Pigp (phosphatidylinositol glycan anchor biosynthesis, class P)
- Pigq (phosphatidylinositol glycan anchor biosynthesis, class Q)
- Pigs (phosphatidylinositol glycan anchor biosynthesis, class S)
- Pigt (phosphatidylinositol glycan anchor biosynthesis, class T)
- Pigu (phosphatidylinositol glycan anchor biosynthesis, class U)
- Pigv (phosphatidylinositol glycan anchor biosynthesis, class V)
- Pigw (phosphatidylinositol glycan anchor biosynthesis, class W)
- Pigx (phosphatidylinositol glycan anchor biosynthesis, class X)
- Pigyl (phosphatidylinositol glycan anchor biosynthesis, class Y-like)
- Pigz (phosphatidylinositol glycan anchor biosynthesis, class Z)

Pathway: glycosylphosphatidylinositol anchor biosynthetic pathway
Those metabolic reactions involved in the synthesis of glycosylphosphatidylinositol (GPI) anchors. The GPI anchor allows for the attachment of cell surface proteins to the cell membrane.
Identifier: PW:0000161
Parent terms: is a glycan metabolic pathway
